One subsystem of EMBL GEMs Albimonas donghaensis DSM 17890, a genome-scale metabolic model of Albimonas donghaensis DSM 17890: 12 reactions and 8 genes.
The model file names no subsystems; reactions are grouped by the subsystem or pathway that their identifiers have in BiGG, VMH, KEGG or MetaCyc, so a group may be only a fragment of its pathway.

reaction | equation | compartment | EC | gene rule | PMID
Murein D,D-carboxypeptidase (murein5p3p) (periplasm) | H2O + Two linked disacharide pentapeptide and tripeptide murein units (uncrosslinked, middle of chain) -> D-Alanine + Two linked disacharide tetrapeptide and tripeptide murein units (uncrosslinked, middle of chain) | periplasm | 3.4.16.4 | BLV24_RS05000 [WP_092679993_1] or BLV24_RS13680 [WP_092682655_1] | -
Murein polymerizing transglycosylase | 2 Undecaprenyl-diphospho-N-acetylmuramoyl-(N-acetylglucosamine)-L-ala-D-glu-meso-2,6-diaminopimeloyl-D-ala-D-ala [cytosol] -> 2 H+ [cytosol] + 2 Undecaprenyl diphosphate [cytosol] + Two linked disacharide pentapeptide murein units (uncrosslinked, middle of chain) [periplasm] | several | - | WP_092680248.1 or BLV24_RS16715 [WP_092683881_1] or mtgA [WP_092684424_1] or WP_092684849.1 or (murJ [WP_092682059_1] and mtgA [WP_092684424_1]) | -
Murein crosslinking transpeptidase 1A:(A2pm->D-ala) (periplasm) | Two linked disacharide pentapeptide murein units (uncrosslinked, middle of chain) -> D-Alanine + Two disacharide linked murein units, pentapeptide crosslinked tetrapeptide (A2pm->D-ala) (middle of chain) | periplasm | - | mrdA [WP_092679426_1] or mtgA [WP_092684424_1] or WP_092684849.1 | -
Murein D,D-carboxypeptidase (murein5px4p) (periplasm) | H2O + Two disacharide linked murein units, pentapeptide crosslinked tetrapeptide (A2pm->D-ala) (middle of chain) -> D-Alanine + Two disacharide linked murein units, tetrapeptide corsslinked tetrapeptide (A2pm->D-ala) (middle of chain) | periplasm | 3.4.16.4 | BLV24_RS05000 [WP_092679993_1] or BLV24_RS13680 [WP_092682655_1] | -
Murein crosslinking transpeptidase 1B:(A2pm->A2pm) (periplasm) | Two linked disacharide pentapeptide murein units (uncrosslinked, middle of chain) -> D-Alanyl-D-alanine + Two disacharide linked murein units, pentapeptide corsslinked tripeptide (A2pm->A2pm) (middle of chain) | periplasm | - | mrdA [WP_092679426_1] or mtgA [WP_092684424_1] | -
Murein L,D-carboxypeptidase (murein5px3p) (periplasm) | H2O + Two disacharide linked murein units, pentapeptide corsslinked tripeptide (A2pm->A2pm) (middle of chain) -> D-Alanyl-D-alanine + Two disacharide linked murein units, tripeptide crosslinked tripeptide (A2pm->A2pm) (middle of chain) | periplasm | 3.4.17.13 | - | -
Murein D,D-carboxypeptidase (murein5p5p) (periplasm) | H2O + Two linked disacharide pentapeptide murein units (uncrosslinked, middle of chain) -> D-Alanine + Two linked disacharide pentapeptide and tetrapeptide murein units (uncrosslinked, middle of chain) | periplasm | 3.4.16.4 | BLV24_RS05000 [WP_092679993_1] or BLV24_RS13680 [WP_092682655_1] | -
Murein D,D-carboxypeptidase (murein5p4p) (periplasm) | H2O + Two linked disacharide pentapeptide and tetrapeptide murein units (uncrosslinked, middle of chain) -> D-Alanine + Two linked disacharide tetrapeptide murein units (uncrosslinked, middle of chain) | periplasm | 3.4.16.4 | BLV24_RS05000 [WP_092679993_1] or BLV24_RS13680 [WP_092682655_1] | -
Murein L,D-carboxypeptidase (murein4p4p) (periplasm) | H2O + Two linked disacharide tetrapeptide murein units (uncrosslinked, middle of chain) -> D-Alanine + Two linked disacharide tetrapeptide and tripeptide murein units (uncrosslinked, middle of chain) | periplasm | 3.4.17.13 | - | -
Murein polymerizing transglycosylase 2 (three linked units) | Undecaprenyl-diphospho-N-acetylmuramoyl-(N-acetylglucosamine)-L-ala-D-glu-meso-2,6-diaminopimeloyl-D-ala-D-ala [cytosol] + Two linked disacharide pentapeptide murein units (uncrosslinked, middle of chain) [periplasm] -> H+ [cytosol] + Undecaprenyl diphosphate [cytosol] + Three linked disacharide pentapeptide murein units (uncrosslinked, middle of chain) [periplasm] | several | - | mtgA [WP_092684424_1] or (murJ [WP_092682059_1] and mtgA [WP_092684424_1]) | -
Murein crosslinking transpeptidase 1A:(A2pm->D-ala) (periplasm) | Three linked disacharide pentapeptide murein units (uncrosslinked, middle of chain) -> 2 D-Alanine + Three disacharide linked murein units (pentapeptide crosslinked tetrapeptide (A2pm->D-ala) tetrapeptide corsslinked tetrapeptide (A2pm->D-ala)) (middle of chain) | periplasm | - | mrdA [WP_092679426_1] or mtgA [WP_092684424_1] or WP_092684849.1 | -
Murein D,D-carboxypeptidase (murein5px4px4p) (periplasm) | H2O + Three disacharide linked murein units (pentapeptide crosslinked tetrapeptide (A2pm->D-ala) tetrapeptide corsslinked tetrapeptide (A2pm->D-ala)) (middle of chain) -> D-Alanine + Three disacharide linked murein units (tetrapeptide crosslinked tetrapeptide (A2pm->D-ala) & tetrapeptide corsslinked tetrapeptide (A2pm->D-ala)) (middle of chain) | periplasm | 3.4.16.4 | BLV24_RS05000 [WP_092679993_1] or BLV24_RS13680 [WP_092682655_1] | -

Genes: mrdA, mtgA, WP_092684849.1, BLV24_RS05000, BLV24_RS13680, WP_092680248.1, BLV24_RS16715, murJ

Subsystem: Murein Biosynthesis